oleate biosynthesis I (plants)

Organism: Zea mays CML333
Source: MaizeGDB_E2P2_CML333 E2P2 pathway table (computationally predicted pathway/genome database)

Identifier: PWY-5147
Synonyms: stearoyl-ACP desaturation pathway
Pathway class: Oleate Biosynthesis
Linked pathways: a stearoyl-[acp] -> stearate biosynthesis II (bacteria and plants)
Evidence in the reference record: computational

Summary (from the reference record of this pathway):
In most plants, the primary products of the fatty acid biosynthesis pathway (fatty acid elongation -- saturated) are palmitoyl-ACP (16:0-ACP) and stearoyl-ACP (18:0-ACP) which give rise to the two commonly found saturated fatty acids palmitate (16:0) and stearate (18:0) respectively. In addition to saturated fatty acids, plants also produce a large amount of unsaturated fatty acids such as 16:1, 16:2, 16:3, 18:1, 18:2, and 18:3. Stearoyl-ACP desaturase (a delta9 desaturase) is ubiquitous to plants. It introduces the first double bond to stearoyl-ACP in generating oleoyl-ACP (18:1-ACP) which gives rise to oleate (18:1), the most common mono-unsaturated fatty acid. After free oleate and palmitate have been incorporated into lipids, additional double bounds are inserted to give rise to 16:1, 16:2, 16:3, 18:2, and 18:3 unsaturated fatty acids (glycolipid desaturation, phospholipid desaturation).

Steps:
1. a stearoyl-[acp] + 2 reduced ferredoxin [iron-sulfur] cluster + dioxygen + 2 H+ => an oleoyl-[acp] + 2 oxidized ferredoxin [iron-sulfur] cluster + 2 H2O (EC 1.14.19.2; RXN-7903)
   enzyme: stearoyl-[acyl-carrier-protein] 9-desaturase, encoded by Zm00026ab025010, Zm00026ab026380, Zm00026ab085840, Zm00026ab144110, Zm00026ab182340, Zm00026ab227990, Zm00026ab276070, Zm00026ab321630, Zm00026ab367570, Zm00026ab368950, Zm00026ab416210, Zm00026ab423810
2. an oleoyl-[acp] + H2O => a soluble [acyl-carrier protein] + oleate + H+ (EC 3.1.2.14; 3.1.2.14-RXN)
   enzyme: oleoyl-[acyl-carrier-protein] hydrolase, encoded by Zm00026ab081830, Zm00026ab095040, Zm00026ab102260, Zm00026ab187240, Zm00026ab273570, Zm00026ab279930, Zm00026ab321530, Zm00026ab380300, Zm00026ab388260, Zm00026ab436290
3. oleate + coenzyme A + ATP => oleoyl-CoA + AMP + diphosphate (EC 6.2.1.3; RXN-9644)
   enzyme: long-chain-fatty-acid--CoA ligase, encoded by Zm00026ab083250, Zm00026ab094050, Zm00026ab118980, Zm00026ab153350, Zm00026ab157760, Zm00026ab157880, Zm00026ab159070, Zm00026ab170140, Zm00026ab197820, Zm00026ab198600, Zm00026ab203010, Zm00026ab204040, Zm00026ab325450, Zm00026ab325480, Zm00026ab368310, Zm00026ab379450, Zm00026ab407100, Zm00026ab410380, Zm00026ab420030, Zm00026ab437050

Genes (42): Zm00026ab025010, Zm00026ab026380, Zm00026ab085840, Zm00026ab144110, Zm00026ab182340, Zm00026ab227990, Zm00026ab276070, Zm00026ab321630, Zm00026ab367570, Zm00026ab368950, Zm00026ab416210, Zm00026ab423810, Zm00026ab081830, Zm00026ab095040, Zm00026ab102260, Zm00026ab187240, Zm00026ab273570, Zm00026ab279930, Zm00026ab321530, Zm00026ab380300, Zm00026ab388260, Zm00026ab436290, Zm00026ab083250, Zm00026ab094050, Zm00026ab118980, Zm00026ab153350, Zm00026ab157760, Zm00026ab157880, Zm00026ab159070, Zm00026ab170140, Zm00026ab197820, Zm00026ab198600, Zm00026ab203010, Zm00026ab204040, Zm00026ab325450, Zm00026ab325480, Zm00026ab368310, Zm00026ab379450, Zm00026ab407100, Zm00026ab410380, Zm00026ab420030, Zm00026ab437050
